Phagosome - Daphnia carinata
KEGG pathway dcar04145
Organism: Daphnia carinata (Eukaryotes > Animals > other Arthropods > Crustaceans)
Derived from the reference map by orthology, which does not show that the pathway is active here.
Only part of this genome's gene assignments is listed here.
Class: Cellular Processes > Transport and catabolism

[Interactions and regulation (reference wiring, genes placed by orthology)]
- Rab5 binds Pi3K59F.

[Genes]
- Pi3K59F (130694843): phosphatidylinositol 3-kinase [K00914; EC 2.7.1.137]
- VhaAC39-1 (130699236): V-type H+-transporting ATPase subunit d [K02146]
- Vha55 (130686465): V-type H+-transporting ATPase subunit B [K02147]
- 130689800: V-type H+-transporting ATPase subunit D [K02149]
- Vha14-1 (130690433): V-type H+-transporting ATPase subunit F [K02151]
- 130692184: V-type H+-transporting ATPase subunit e [K02153]
- 130693746: V-type H+-transporting ATPase 21kDa proteolipid subunit [K03661]
- mys (130691471): integrin beta 1 [K05719]
- Rab5 (130702531): Ras-related protein Rab-5B [K07888]
- Rab7 (130691394): Ras-related protein Rab-7A [K07897; EC 3.6.5.2]
- Atg6 (130701231): beclin [K08334]
- Atg5 (130696648): autophagy-related protein 5 [K08339]
- 130686823: GABA(A) receptor-associated protein [K08341]
- Atg3 (130686475): ubiquitin-like-conjugating enzyme ATG3 [K08343]
- Vamp7 (130688131): vesicle-associated membrane protein 7 [K08515]
- Sec61beta (130703433): protein transport protein SEC61 subunit beta [K09481]
- 130694419: dynein cytoplasmic 1 intermediate chain [K10415]
- 130696085: dynein light chain LC8-type [K10418]
- robl (130702265): dynein light chain roadblock-type [K10419]
- Dlc90F (130685936): dynein light chain Tctex-type 1/3 [K10420]
- Sec61alpha (130688675): protein transport protein SEC61 subunit alpha [K10956]
- 130704366: aminopeptidase N-like [K11140; EC 3.4.11.2]
- Hrs (130688615): hepatocyte growth factor-regulated tyrosine kinase substrate [K12182]
- Nos (130701538): nitric-oxide synthase, brain [K13240; EC 1.14.13.39]
- Atg16 (130703987): autophagy-related protein 16-1 [K17890]
- Rubicon (130691444): run domain Beclin-1 interacting and cysteine-rich containing protein [K19330]
- Vps11 (130686724): vacuolar protein sorting-associated protein 11 [K20179]
- Vps16A (130689368): vacuolar protein sorting-associated protein 16 [K20180]
- dor (130691249): vacuolar protein sorting-associated protein 18 [K20181]
- car (130692516): vacuolar protein sorting-associated protein 33A [K20182]
- lt (130687105): vacuolar protein sorting-associated protein 41 [K20184]
- Mon1 (130690542): vacuolar fusion protein MON1 [K20195]
- 130692804: voltage-gated hydrogen channel 1 [K22644]
- Ccz1 (130690048): vacuolar fusion protein CCZ1, animal type [K27045]
